Organism: Tarenaya hassleriana
Source: MapMan bin assignment (PLAZA 5.0)

Genes assigned to this bin (2):
- THA.LOC104811010
- THA.LOC104811949

MapMan bin: Photosynthesis > photophosphorylation > photosystem II > assembly > assembly factor (PAM68)
Identifier: 1.1.1.3.14
Parent bin: Photosynthesis > photophosphorylation > photosystem II > assembly
